Protein glycosylation in Trichoderma parareesei

Class: Protein modification. Proteins placed by automatic annotation (unreviewed entries).

Member: UDP-N-acetylglucosamine--dolichyl-phosphate N-acetylglucosaminephosphotransferase (EC 2.7.8.15). Genes: A9Z42_0046780 (A0A2H2ZVU8)
  a di-trans,poly-cis-dolichyl phosphate + UDP-N-acetyl-alpha-D-glucosamine = an N-acetyl-alpha-D-glucosaminyl-diphospho-di-trans,poly-cis-dolichol + UMP [RHEA:13289]
Member: dolichyldiphosphatase (EC 3.6.1.43). Genes: A9Z42_0086570 (A0A2H2YUS1)
  a di-trans,poly-cis-dolichyl diphosphate + H2O = a di-trans,poly-cis-dolichyl phosphate + phosphate + H(+) [RHEA:14385]
Member: dolichyl-phosphate-mannose--protein mannosyltransferase (EC 2.4.1.109). Genes: A9Z42_0036040 (A0A2H2ZAV2)
  a di-trans,poly-cis-dolichyl beta-D-mannosyl phosphate + L-seryl-[protein] = 3-O-(alpha-D-mannosyl)-L-seryl-[protein] + a di-trans,poly-cis-dolichyl phosphate + H(+) [RHEA:17377]
  a di-trans,poly-cis-dolichyl beta-D-mannosyl phosphate + L-threonyl-[protein] = 3-O-(alpha-D-mannosyl)-L-threonyl-[protein] + a di-trans,poly-cis-dolichyl phosphate + H(+) [RHEA:53396]
Member: dolichyl-phosphate beta-D-mannosyltransferase (EC 2.4.1.83). Genes: A9Z42_0022070 (A0A2H2Z670)
  a di-trans,poly-cis-dolichyl phosphate + GDP-alpha-D-mannose = a di-trans,poly-cis-dolichyl beta-D-mannosyl phosphate + GDP [RHEA:21184]
Member: dolichyl-diphosphooligosaccharide--protein glycotransferase (EC 2.4.99.18). Genes: A9Z42_0001620 (A0A2H2ZP17)
  a di-trans,poly-cis-dolichyl diphosphooligosaccharide + L-asparaginyl-[protein] = N(4)-(oligosaccharide-(1->4)-N-acetyl-beta-D-glucosaminyl-(1->4)-N-acetyl-beta-D-glucosaminyl)-L-asparaginyl-[protein] + a di-trans,poly-cis-dolichyl diphosphate + H(+) [RHEA:22980]
Member: GDP-Man:Man2GlcNAc2-PP-dolichol alpha-1,6-mannosyltransferase (EC 2.4.1.257); GDP-Man:Man1GlcNAc2-PP-dolichol alpha-1,3-mannosyltransferase (EC 2.4.1.132). Genes: A9Z42_0077370 (A0A2H3A6Z0)
  an alpha-D-Man-(1->3)-beta-D-Man-(1->4)-beta-D-GlcNAc-(1->4)-alpha-D-GlcNAc-diphospho-di-trans,poly-cis-dolichol + GDP-alpha-D-mannose = an alpha-D-Man-(1->3)-[alpha-D-Man-(1->6)]-beta-D-Man-(1->4)-beta-D-GlcNAc-(1->4)-alpha-D-GlcNAc-diphospho-di-trans,poly-cis-dolichol + GDP + H(+) [RHEA:29519]
  a beta-D-Man-(1->4)-beta-D-GlcNAc-(1->4)-alpha-D-GlcNAc-diphospho-di-trans,poly-cis-dolichol + GDP-alpha-D-mannose = an alpha-D-Man-(1->3)-beta-D-Man-(1->4)-beta-D-GlcNAc-(1->4)-alpha-D-GlcNAc-diphospho-di-trans,poly-cis-dolichol + GDP + H(+) [RHEA:29515]
Member: GDP-Man:Man3GlcNAc2-PP-dolichol alpha-1,2-mannosyltransferase (EC 2.4.1.131). Genes: A9Z42_0075090 (A0A2H2ZUH2)
  an alpha-D-Man-(1->3)-[alpha-D-Man-(1->6)]-beta-D-Man-(1->4)-beta-D-GlcNAc-(1->4)-alpha-D-GlcNAc-diphospho-di-trans,poly-cis-dolichol + 2 GDP-alpha-D-mannose = an alpha-D-Man-(1->2)-alpha-D-Man-(1->2)-alpha-D-Man-(1->3)-[alpha-D-Man-(1->6)]-beta-D-Man-(1->4)-beta-D-GlcNAc-(1->4)-alpha-D-GlcNAc-diphospho-di-trans,poly-cis-dolichol + 2 GDP + 2 H(+) [RHEA:29523]
Member: dolichyl-P-Man:Man5GlcNAc2-PP-dolichol alpha-1,3-mannosyltransferase (EC 2.4.1.258). Genes: A9Z42_0034960 (A0A2H2Z6F9)
  an alpha-D-Man-(1->2)-alpha-D-Man-(1->2)-alpha-D-Man-(1->3)-[alpha-D-Man-(1->6)]-beta-D-Man-(1->4)-beta-D-GlcNAc-(1->4)-alpha-D-GlcNAc-diphospho-di-trans,poly-cis-dolichol + a di-trans,poly-cis-dolichyl beta-D-mannosyl phosphate = an alpha-D-Man-(1->2)-alpha-D-Man-(1->2)-alpha-D-Man-(1->3)-[alpha-D-Man-(1->3)-alpha-D-Man-(1->6)]-beta-D-Man-(1->4)-beta-D-GlcNAc-(1->4)-alpha-D-GlcNAc-diphospho-di-trans,poly-cis-dolichol + a di-trans,poly-cis-dolichyl phosphate + H(+) [RHEA:29527]
Member: dolichyl-P-Man:Man7GlcNAc2-PP-dolichol alpha-1,6-mannosyltransferase (EC 2.4.1.260). Genes: A9Z42_0004440 (A0A2H2ZPR8)
  an alpha-D-Man-(1->2)-alpha-D-Man-(1->2)-alpha-D-Man-(1->3)-[alpha-D-Man-(1->2)-alpha-D-Man-(1->3)-alpha-D-Man-(1->6)]-beta-D-Man-(1->4)-beta-D-GlcNAc-(1->4)-alpha-D-GlcNAc-diphospho-di-trans,poly-cis-dolichol + a di-trans,poly-cis-dolichyl beta-D-mannosyl phosphate = an alpha-D-Man-(1->2)-alpha-D-Man-(1->2)-alpha-D-Man-(1->3)-[alpha-D-Man-(1->2)-alpha-D-Man-(1->3)-[alpha-D-Man-(1->6)]-alpha-D-Man-(1->6)]-beta-D-Man-(1->4)-beta-D-GlcNAc-(1->4)-alpha-D-GlcNAc-diphospho-di-trans,poly-cis-dolichol + a di-trans,poly-cis-dolichyl phosphate + H(+) [RHEA:29535]
Member: dolichyl-P-Glc:Glc2Man9GlcNAc2-PP-dolichol alpha-1,2-glucosyltransferase (EC 2.4.1.256). Genes: A9Z42_0049090 (A0A2H2ZYX9)
  an alpha-D-Glc-(1->3)-alpha-D-Glc-(1->3)-alpha-D-Man-(1->2)-alpha-D-Man-(1->2)-alpha-D-Man-(1->3)-[alpha-D-Man-(1->2)-alpha-D-Man-(1->3)-[alpha-D-Man-(1->2)-alpha-D-Man-(1->6)]-alpha-D-Man-(1->6)]-beta-D-Man-(1->4)-beta-D-GlcNAc-(1->4)-alpha-D-GlcNAc-diphospho-di-trans,poly-cis-dolichol + a di-trans,poly-cis-dolichyl beta-D-glucosyl phosphate = a alpha-D-Glc-(1->2)-alpha-D-Glc-(1->3)-alpha-D-Glc-(1->3)-alpha-D-Man-(1->2)-alpha-D-Man-(1->2)-alpha-D-Man-(1->3)-[alpha-D-Man-(1->2)-alpha-D-Man-(1->3)-[alpha-D-Man-(1->2)-alpha-D-Man-(1->6)]-alpha-D-Man-(1->6)]-beta-D-Man-(1->4)-beta-D-GlcNAc-(1->4)-alpha-D-GlcNAc-diphospho-di-trans,poly-cis-dolichol + a di-trans,poly-cis-dolichyl phosphate + H(+) [RHEA:29543]
Member: dolichyl-P-Glc:Glc1Man9GlcNAc2-PP-dolichol alpha-1,3-glucosyltransferase (EC 2.4.1.265). Genes: A9Z42_0063870 (A0A2H2Z978)
  an alpha-D-Glc-(1->3)-alpha-D-Man-(1->2)-alpha-D-Man-(1->2)-alpha-D-Man-(1->3)-[alpha-D-Man-(1->2)-alpha-D-Man-(1->3)-[alpha-D-Man-(1->2)-alpha-D-Man-(1->6)]-alpha-D-Man-(1->6)]-beta-D-Man-(1->4)-beta-D-GlcNAc-(1->4)-alpha-D-GlcNAc-diphospho-di-trans,poly-cis-dolichol + a di-trans,poly-cis-dolichyl beta-D-glucosyl phosphate = an alpha-D-Glc-(1->3)-alpha-D-Glc-(1->3)-alpha-D-Man-(1->2)-alpha-D-Man-(1->2)-alpha-D-Man-(1->3)-[alpha-D-Man-(1->2)-alpha-D-Man-(1->3)-[alpha-D-Man-(1->2)-alpha-D-Man-(1->6)]-alpha-D-Man-(1->6)]-beta-D-Man-(1->4)-beta-D-GlcNAc-(1->4)-alpha-D-GlcNAc-diphospho-di-trans,poly-cis-dolichol + a di-trans,poly-cis-dolichyl phosphate + H(+) [RHEA:31307]
Member: ditrans,polycis-polyprenyl diphosphate synthase [(2E,6E)-farnesyl diphosphate specific] (EC 2.5.1.87). Genes: A9Z42_0088870 (A0A2H3A1N4)
  n isopentenyl diphosphate + (2E,6E)-farnesyl diphosphate = a di-trans,poly-cis-polyprenyl diphosphate + n diphosphate [RHEA:53008]
Member: dolichyl-phosphate-mannose--protein mannosyltransferase (EC 2.4.1.109). Genes: A9Z42_0077540 (A0A2H2ZJN9), A9Z42_0005780 (A0A2H3A101)
  a di-trans,poly-cis-dolichyl beta-D-mannosyl phosphate + L-threonyl-[protein] = 3-O-(alpha-D-mannosyl)-L-threonyl-[protein] + a di-trans,poly-cis-dolichyl phosphate + H(+) [RHEA:53396]
  a di-trans,poly-cis-dolichyl beta-D-mannosyl phosphate + L-seryl-[protein] = 3-O-(alpha-D-mannosyl)-L-seryl-[protein] + a di-trans,poly-cis-dolichyl phosphate + H(+) [RHEA:17377]
Member: mannosyl-oligosaccharide 1,2-alpha-mannosidase (EC 3.2.1.113). Genes: A9Z42_0077510 (A0A2H3A6Z9)
  N(4)-(alpha-D-Man-(1->2)-alpha-D-Man-(1->2)-alpha-D-Man-(1->3)-[alpha-D-Man-(1->2)-alpha-D-Man-(1->3)-[alpha-D-Man-(1->2)-alpha-D-Man-(1->6)]-alpha-D-Man-(1->6)]-beta-D-Man-(1->4)-beta-D-GlcNAc-(1->4)-beta-D-GlcNAc)-L-asparaginyl-[protein] (N-glucan mannose isomer 9A1,2,3B1,2,3) + 4 H2O = N(4)-(alpha-D-Man-(1->3)-[alpha-D-Man-(1->3)-[alpha-D-Man-(1->6)]-alpha-D-Man-(1->6)]-beta-D-Man-(1->4)-beta-D-GlcNAc-(1->4)-beta-D-GlcNAc)-L-asparaginyl-[protein] (N-glucan mannose isomer 5A1,2) + 4 beta-D-mannose [RHEA:56008]
  N(4)-(alpha-D-Man-(1->2)-alpha-D-Man-(1->2)-alpha-D-Man-(1->3)-[alpha-D-Man-(1->3)-[alpha-D-Man-(1->2)-alpha-D-Man-(1->6)]-alpha-D-Man-(1->6)]-beta-D-Man-(1->4)-beta-D-GlcNAc-(1->4)-beta-D-GlcNAc)-L-asparaginyl-[protein] (N-glucan mannose isomer 8A1,2,3B1,3) + 3 H2O = N(4)-(alpha-D-Man-(1->3)-[alpha-D-Man-(1->3)-[alpha-D-Man-(1->6)]-alpha-D-Man-(1->6)]-beta-D-Man-(1->4)-beta-D-GlcNAc-(1->4)-beta-D-GlcNAc)-L-asparaginyl-[protein] (N-glucan mannose isomer 5A1,2) + 3 beta-D-mannose [RHEA:56028]
Member: mannosyl-oligosaccharide 1,2-alpha-mannosidase (EC 3.2.1.113). Genes: A9Z42_0060470 (A0A2H2ZEM4)
  N(4)-(alpha-D-Man-(1->2)-alpha-D-Man-(1->2)-alpha-D-Man-(1->3)-[alpha-D-Man-(1->3)-[alpha-D-Man-(1->2)-alpha-D-Man-(1->6)]-alpha-D-Man-(1->6)]-beta-D-Man-(1->4)-beta-D-GlcNAc-(1->4)-beta-D-GlcNAc)-L-asparaginyl-[protein] (N-glucan mannose isomer 8A1,2,3B1,3) + 3 H2O = N(4)-(alpha-D-Man-(1->3)-[alpha-D-Man-(1->3)-[alpha-D-Man-(1->6)]-alpha-D-Man-(1->6)]-beta-D-Man-(1->4)-beta-D-GlcNAc-(1->4)-beta-D-GlcNAc)-L-asparaginyl-[protein] (N-glucan mannose isomer 5A1,2) + 3 beta-D-mannose [RHEA:56028]
  N(4)-(alpha-D-Man-(1->2)-alpha-D-Man-(1->2)-alpha-D-Man-(1->3)-[alpha-D-Man-(1->2)-alpha-D-Man-(1->3)-[alpha-D-Man-(1->2)-alpha-D-Man-(1->6)]-alpha-D-Man-(1->6)]-beta-D-Man-(1->4)-beta-D-GlcNAc-(1->4)-beta-D-GlcNAc)-L-asparaginyl-[protein] (N-glucan mannose isomer 9A1,2,3B1,2,3) + 4 H2O = N(4)-(alpha-D-Man-(1->3)-[alpha-D-Man-(1->3)-[alpha-D-Man-(1->6)]-alpha-D-Man-(1->6)]-beta-D-Man-(1->4)-beta-D-GlcNAc-(1->4)-beta-D-GlcNAc)-L-asparaginyl-[protein] (N-glucan mannose isomer 5A1,2) + 4 beta-D-mannose [RHEA:56008]
Member: polyprenal reductase (EC 1.3.1.94). Genes: A9Z42_0042940 (A0A2H2ZBJ1)
  a di-trans,poly-cis-dolichal + NADP(+) = a di-trans,poly-cis-polyprenal + NADPH + H(+) [RHEA:80727]
Other members. Genes: A9Z42_0073610 (A0A2H2YUA9), A9Z42_0010890 (A0A2H2Z2C3), A9Z42_0023550 (A0A2H2Z2L4), A9Z42_0036530 (A0A2H2Z6T7), A9Z42_0026970 (A0A2H2Z7X5), A9Z42_0048970 (A0A2H2Z8X7), A9Z42_0040960 (A0A2H2ZCF8), A9Z42_0039860 (A0A2H2ZFC3), A9Z42_0063860 (A0A2H2ZR96), A9Z42_0055700 (A0A2H2ZSE3), A9Z42_0003390 (A0A2H2ZSM6), A9Z42_0037990 (A0A2H2ZTG8), A9Z42_0045210 (A0A2H2ZVG0), A9Z42_0049300 (A0A2H2ZYZ7), A9Z42_0083230 (A0A2H3A679)
